Lipoprotein biosynthesis (signal peptide cleavage) in Microbacterium pygmaeum

Class: Protein modification. Proteins placed by automatic annotation (unreviewed entries).

Other members. Genes: lspA (SAMN04489810_2778, A0A1G8BCC3)
